Organism: Rattus norvegicus (translated from human by orthology)

Regulation collected from pathway and interaction resources:
- A0A0G2JZE6 acts on [this gene product] [HPRD, Lit-BM-17, REACH, SPIKE; PMID 14654845, 34016142, 16189514]
- Gsk3b acts on [this gene product] [PhosphoSite; PMID 14654845, 21665150]
- Prkcb (Protein kinase C beta type) inhibits [this gene product] [HPRD, HPRD-phos, PhosphoPoint, PhosphoSite, SIGNOR, SPIKE, iPTMnet; PMID 14654845, 16189514]
- A0A8I6GCP2 acts on [this gene product] [HPRD, PhosphoSite, iPTMnet; PMID 21084295]
- Prkca acts on [this gene product] [BEL-Large-Corpus, HPRD, PhosphoNetworks, PhosphoSite, SIGNOR, iPTMnet, phosphoELM; PMID 14654845]
- Phosphorylation at Ser174 by A0A8I6GCP2 [PhosphoSite]
- Phosphorylation at Ser175 by A0A8I6GCP2 [HPRD, PhosphoSite]
- Phosphorylation at Ser216 by Prkca [KEA; PMID 14654845]
- Phosphorylation at Thr231 by Gsk3b [PhosphoSite]
- Phosphorylation at Thr234 by Prkcb [HPRD, KEA, PhosphoSite; PMID 14654845]
- Phosphorylation at Ser235 by Prkca [BEL-Large-Corpus, HPRD, KEA, PhosphoSite, SIGNOR, phosphoELM; PMID 14654845]; Prkca [SIGNOR; PMID 14654845]; Prkcb [PhosphoSite, SIGNOR; PMID 14654845]; Gsk3b [PhosphoSite]
- Phosphorylation at Ser239 by Gsk3b [PhosphoSite]
- Phosphorylation at Ser243 by Gsk3b [PhosphoSite]
- Binding partners, no direction known: A0A8I6AGH2 [HPRD, SPIKE; PMID 16169070]; A6HZB5 [HPRD, SPIKE; PMID 16169070]; A6IJW7 [HPRD, SPIKE; PMID 16169070]; A6K799 [HPRD, SPIKE; PMID 15231747, 16189514]; Abcf1 [HPRD, SPIKE; PMID 16169070]; Acap3 [HPRD, SPIKE; PMID 16169070]; Actg1 [HPRD, SPIKE; PMID 16169070]; Akt1s1 [HPRD, SPIKE; PMID 16169070]; Bccip [HINT, SPIKE; PMID 17353931, 33961781]; Cep126 [HPRD, SPIKE; PMID 16169070]; Creld1 [HPRD, SPIKE; PMID 16169070]; D4A5G8 [HPRD, SPIKE; PMID 16169070]; Enox1 [HPRD, SPIKE; PMID 16169070]; Gtpbp4 [HINT, SPIKE; PMID 17353931, 32669547, 37410842, 37491604, 17145710]; Hip1 [HPRD, SPIKE; PMID 16169070]; Hpf1 [HPRD, SPIKE; PMID 16169070]; Itgb4 [Cui2007, HPRD, Lit-BM-17, NetPath, SPIKE, Wang; PMID 9374518, 16713569]; Lrif1 [HPRD, SPIKE; PMID 16169070]; Mrps31 [HPRD, SPIKE; PMID 16169070]; Ofd1 [HPRD, SPIKE; PMID 16169070]; Os9 [HPRD, SPIKE; PMID 16169070]; Pdha1 [HPRD, SPIKE; PMID 16169070]; Psme1 [HPRD, SPIKE; PMID 16169070]; Septin3 [HPRD, SPIKE; PMID 16169070]; Upf3b [HPRD, SPIKE; PMID 16169070]; Usp33 [HPRD, SPIKE; PMID 16169070]

Target: Eif6
Identifier: Q3KRD8
Protein name: Eukaryotic translation initiation factor 6